UDP-alpha-D-glucuronate biosynthesis in Aspergillus thermomutatus

Class: Nucleotide-sugar biosynthesis. Proteins placed by automatic annotation (unreviewed entries).

Sub-pathway: UDP-alpha-D-glucuronate from UDP-alpha-D-glucose
Step 1 of 1: UDP-glucose 6-dehydrogenase (EC 1.1.1.22). Genes: CDV56_106357 (A0A397GQH2), CDV56_107914 (A0A397HHD3)
  UDP-alpha-D-glucose + 2 NAD(+) + H2O = UDP-alpha-D-glucuronate + 2 NADH + 3 H(+) [RHEA:23596]
